Steroid biosynthesis in Bacteroides stercorirosoris (metagenomic species pangenome msp_1737)
Subsystem of Gut microbiome atlas model msp_1737, a genome-scale metabolic model of Bacteroides stercorirosoris (metagenomic species pangenome msp_1737). It holds 3 reactions.
The model file names no subsystems; reactions are grouped by the subsystem or pathway that their identifiers have in BiGG, VMH, KEGG or MetaCyc, so a group may be only a fragment of its pathway.

reaction | equation | compartment | EC | gene rule | PMID
rxn03063: S-Adenosyl-L-methionine:zymosterol C-methyltransferase | S-Adenosyl-L-methionine + Zymosterol → S-Adenosyl-homocysteine + H+ + Fecosterol | cytosol | 2.1.1.41 | - | -
rxn04028: S-adenosyl-L-methionine:24-methylenelophenol C-methyltransferase | S-Adenosyl-L-methionine + 24-Methylene lophenol → S-Adenosyl-homocysteine + H+ + 24-Ethylidene lophenol | cytosol | 2.1.1.143 | - | -
rxn07312 | S-Adenosyl-L-methionine + Cycloartenol → S-Adenosyl-homocysteine + H+ + 24-Methylenecycloartanol | cytosol | 2.1.1.41 | - | -